A KEGG organism pathway
Organism: Neisseria subflava (Prokaryotes > Bacteria > Betaproteobacteria > Neisseria)
Genes are placed on KEGG's reference pathway by orthology. The organism may not use every step.

[Reactions]
Succinate semialdehyde => Succinate. Succinate semialdehyde + NAD+ + H2O <=> Succinate + NADH + H+ (R00713, EC 1.2.1.16, 1.2.1.24). Catalysed by succinate-semialdehyde dehydrogenase / glutarate-semialdehyde dehydrogenase: FAH66_03675; succinate-semialdehyde dehydrogenase: FAH66_05620.
Succinate semialdehyde => Succinate. Succinate semialdehyde + NADP+ + H2O <=> Succinate + NADPH + H+ (R00714, EC 1.2.1.16, 1.2.1.79). Catalysed by succinate-semialdehyde dehydrogenase / glutarate-semialdehyde dehydrogenase: FAH66_03675; succinate-semialdehyde dehydrogenase: FAH66_05620.
L-Glutamate <=> Ammonia + 2-Oxoglutarate. L-Glutamate + NAD+ + H2O <=> 2-Oxoglutarate + Ammonia + NADH + H+ (R00243, EC 1.4.1.2). Catalysed by glutamate dehydrogenase: FAH66_01800.
L-Glutamate <=> Ammonia + 2-Oxoglutarate. L-Glutamate + NADP+ + H2O <=> 2-Oxoglutarate + Ammonia + NADPH + H+ (R00248, EC 1.4.1.4). Catalysed by glutamate dehydrogenase (NADP+): FAH66_01840.
L-Glutamate => L-Glutamine. ATP + L-Glutamate + Ammonia <=> ADP + Orthophosphate + L-Glutamine (R00253, EC 6.3.1.2). Catalysed by glutamine synthetase: glnA (FAH66_06860).
L-Glutamine => Ammonia + L-Glutamate. L-Glutamine + H2O <=> L-Glutamate + Ammonia (R00256, EC 6.3.5.5). Catalysed by carbamoyl-phosphate synthase large subunit: carB (FAH66_07275), FAH66_10510; carbamoyl-phosphate synthase small subunit: carA (FAH66_07255).
L-Glutamine => Carbamoyl phosphate. 2 ATP + L-Glutamine + HCO3- + H2O <=> 2 ADP + Orthophosphate + L-Glutamate + Carbamoyl phosphate (R00575, EC 6.3.5.5). Catalysed by carbamoyl-phosphate synthase large subunit: carB, FAH66_10510; carbamoyl-phosphate synthase small subunit: carA.
L-Glutamine => D-Glucosamine 6-phosphate. L-Glutamine + D-Fructose 6-phosphate <=> L-Glutamate + D-Glucosamine 6-phosphate (R00768, EC 2.6.1.16). Catalysed by glutamine---fructose-6-phosphate transaminase (isomerizing): glmS (FAH66_09125).
L-Glutamine => 5-Phosphoribosylamine. 5-Phosphoribosylamine + Diphosphate + L-Glutamate <=> L-Glutamine + 5-Phospho-alpha-D-ribose 1-diphosphate + H2O (R01072, EC 2.4.2.14). Catalysed by amidophosphoribosyltransferase: purF (FAH66_05440).
(S)-1-Pyrroline-5-carboxylate <=> L-Glutamate. (S)-1-Pyrroline-5-carboxylate + NAD+ + 2 H2O <=> L-Glutamate + NADH + H+ (R00707, EC 1.2.1.88). Catalysed by RHH-type transcriptional regulator, proline utilization regulon repressor / proline dehydrogenase / delta 1-pyrroline-5-carboxylate dehydrogenase: putA (FAH66_06475).
(S)-1-Pyrroline-5-carboxylate <=> L-Glutamate. (S)-1-Pyrroline-5-carboxylate + NADP+ + 2 H2O <=> L-Glutamate + NADPH + H+ (R00708, EC 1.2.1.88). Catalysed by RHH-type transcriptional regulator, proline utilization regulon repressor / proline dehydrogenase / delta 1-pyrroline-5-carboxylate dehydrogenase: putA.
L-Alanine <=> Pyruvate. L-Alanine + 2-Oxoglutarate <=> Pyruvate + L-Glutamate (R00258, EC 2.6.1.2). Catalysed by alanine-synthesizing transaminase: FAH66_05235.
L-Aspartate <=> Oxaloacetate. L-Aspartate + 2-Oxoglutarate <=> Oxaloacetate + L-Glutamate (R00355, EC 2.6.1.1). Catalysed by aspartate aminotransferase: FAH66_06510.
L-Aspartate => Oxaloacetate. L-Aspartate + H2O + Oxygen <=> Oxaloacetate + Ammonia + Hydrogen peroxide (R00357, EC 1.4.3.16). Catalysed by L-aspartate oxidase: nadB (FAH66_04175).
L-Asparagine => L-Aspartate. L-Asparagine + H2O <=> L-Aspartate + Ammonia (R00485, EC 3.5.1.1). Catalysed by L-asparaginase: FAH66_01710.
L-Aspartate => Fumarate. L-Aspartate <=> Fumarate + Ammonia (R00490, EC 4.3.1.1). Catalysed by aspartate ammonia-lyase: aspA (FAH66_03030).
L-Aspartate => N6-(1,2-Dicarboxyethyl)-AMP. GTP + IMP + L-Aspartate <=> GDP + Orthophosphate + N6-(1,2-Dicarboxyethyl)-AMP (R01135, EC 6.3.4.4). Catalysed by adenylosuccinate synthase: FAH66_03370.
N6-(1,2-Dicarboxyethyl)-AMP => Fumarate. N6-(1,2-Dicarboxyethyl)-AMP <=> Fumarate + AMP (R01083, EC 4.3.2.2). Catalysed by adenylosuccinate lyase: purB (FAH66_09360).
L-Aspartate => N-Carbamoyl-L-aspartate. Carbamoyl phosphate + L-Aspartate <=> Orthophosphate + N-Carbamoyl-L-aspartate (R01397, EC 2.1.3.2). Catalysed by aspartate carbamoyltransferase catalytic subunit: pyrB (FAH66_09000); aspartate carbamoyltransferase regulatory subunit: FAH66_09005.
L-Aspartate => N-(L-Arginino)succinate. ATP + L-Citrulline + L-Aspartate <=> AMP + Diphosphate + N-(L-Arginino)succinate (R01954, EC 6.3.4.5). Catalysed by argininosuccinate synthase: argG (FAH66_08450).
N-(L-Arginino)succinate => Fumarate. N-(L-Arginino)succinate <=> Fumarate + L-Arginine (R01086, EC 4.3.2.1). Catalysed by argininosuccinate lyase: argH (FAH66_01615).

The pathway described above: Alanine, aspartate and glutamate metabolism - Neisseria subflava
KEGG pathway nsf00250
Class: Metabolism > Amino acid metabolism
